Organism: Mus musculus (translated from human by orthology)
Evidence: text mining, prediction, high-throughput screens or automatic expansion of pathway diagrams; not curated as such by hand

Text-mined or predicted regulation:
1. Egf (Pro-epidermal growth factor) acts on [this gene product] [Sparser; PMID 21400615]
2. Fas (Tumor necrosis factor receptor superfamily member 6) acts on [this gene product] [REACH; PMID 23606538]
3. Rps6ka3 (Ribosomal protein S6 kinase alpha-3) acts on [this gene product] [REACH, Sparser; PMID 27618008]
4. Rela (Transcription factor p65) represses transcription of [this gene product] [ExTRI, GEREDB; PMID 16950761, 19458071, 19668231]
5. Cebpg (CCAAT/enhancer-binding protein gamma) induces transcription of [this gene product] [ExTRI; PMID 19846884]
6. Egr1 (Early growth response protein 1) induces transcription of [this gene product] [ExTRI, PAZAR, DoRothEA confidence D; PMID 19995909]
7. Fos (Protein c-Fos) induces transcription of [this gene product] [ExTRI, PAZAR, DoRothEA confidence D; PMID 16123044]
8. Jun (Transcription factor Jun) induces transcription of [this gene product] [ExTRI; PMID 20376080]
9. Nr4a1 (Nuclear receptor subfamily 4 group A member 1) induces transcription of [this gene product] [ExTRI; PMID 22002310]
10. Pitx1 (Pituitary homeobox 1) induces transcription of [this gene product] [ExTRI; PMID 19995909]
11. Spi1 (Transcription factor PU.1) induces transcription of [this gene product] [ExTRI; PMID 24037986]
12. Tfap4 induces transcription of [this gene product] [ExTRI; PMID 20580132]
13. Tfcp2 (Alpha-globin transcription factor CP2) induces transcription of [this gene product] [ExTRI; PMID 20682773]
14. Transcription factors without a cited paper, each regulates transcription of [this gene product]: Ctcf, E2f4, Esr1, Ets1, Mitf [PAZAR, DoRothEA confidence D]

Target: Pin1rt1
Identifier: Q3ULQ2